RNA biosynthesis > RNA polymerase II-dependent transcription > transcription co-activation > SAGA complex > SPT recruitment module > assembly platform component TRA1
Hordeum vulgare, MapMan bin assignment (PLAZA 5.0)

Identifier: 15.3.4.3.3.1
Parent bin: RNA biosynthesis > RNA polymerase II-dependent transcription > transcription co-activation > SAGA complex > SPT recruitment module

Genes assigned to this bin (1):
- Horvu_MOREX_2H01G167200
